AGORA2 Clostridiales incertae sedis nov ERR1022419: Pyrimidine synthesis
Organism: Clostridiales incertae sedis nov ERR1022419
22 reactions and 15 genes.

1. Carbamoyl-Phosphate Synthase (Glutamine-Hydrolysing) (CBPS), EC 6.3.5.5
   2 ATP + L-glutamine + H2O + Bicarbonate -> 2 ADP + Carbamoyl phosphate + L-glutamate + 2 H+ + phosphate  (cytosol)
   Genes: Clostridiales_incertae_sedis_nov_ERR1022419.RAST.CDS.918 and Clostridiales_incertae_sedis_nov_ERR1022419.RAST.CDS.919

2. aspartate carbamoyltransferase (ASPCT), EC 2.1.3.2
   L-aspartate + Carbamoyl phosphate -> N-Carbamoyl-L-aspartate + H+ + phosphate  (cytosol)
   Genes: Clostridiales_incertae_sedis_nov_ERR1022419.RAST.CDS.3339 or Clostridiales_incertae_sedis_nov_ERR1022419.RAST.CDS.3341

3. Dihydroorotase (DHORTS), EC 3.5.2.3
   (S)-dihydroorotate + H2O <-> N-Carbamoyl-L-aspartate + H+  (cytosol)
   Genes: Clostridiales_incertae_sedis_nov_ERR1022419.RAST.CDS.485 or Clostridiales_incertae_sedis_nov_ERR1022419.RAST.CDS.3346

4. CTP Synthase (Glutamine) (CTPS2), EC 6.3.4.2
   ATP + L-glutamine + H2O + UTP -> ADP + CTP + L-glutamate + 2 H+ + phosphate  (cytosol)
   Genes: Clostridiales_incertae_sedis_nov_ERR1022419.RAST.CDS.872

5. dihydoorotic acid dehydrogenase NAD (DHORD6)
   (S)-dihydroorotate + NAD+ <-> H+ + NADH + Orotate  (cytosol)
   Genes: Clostridiales_incertae_sedis_nov_ERR1022419.RAST.CDS.3344 or Clostridiales_incertae_sedis_nov_ERR1022419.RAST.CDS.3345

6. Orotidine-5-phosphate pyrophosphate phosphoribosyltransferase (OROTPT), EC 2.4.2.10
   Orotate + 5-Phospho-alpha-D-ribose 1-diphosphate -> Orotidine 5-phosphate + Diphosphate  (cytosol)
   Genes: Clostridiales_incertae_sedis_nov_ERR1022419.RAST.CDS.3342

7. Orotidine-5-Phosphate Decarboxylase (OMPDC), EC 4.1.1.23
   H+ + Orotidine 5-phosphate -> CO2 + UMP  (cytosol)
   Genes: Clostridiales_incertae_sedis_nov_ERR1022419.RAST.CDS.3343

8. Uridine Kinase (ATP:Uridine) (URIK1), EC 2.7.1.213, 2.7.1.48
   ATP + Uridine -> ADP + H+ + UMP  (cytosol)
   Genes: Clostridiales_incertae_sedis_nov_ERR1022419.RAST.CDS.2092

9. cytidine kinase (dCTP:Cytidine) (URIK10), EC 2.7.1.48
   Cytidine + dCTP -> CMP + dCDP + H+  (cytosol)
   Genes: Clostridiales_incertae_sedis_nov_ERR1022419.RAST.CDS.2092 or Clostridiales_incertae_sedis_nov_ERR1022419.RAST.CDS.202

10. cytidine kinase (dUTP:Cytidine) (URIK11), EC 2.7.1.48
   Cytidine + dUTP -> CMP + dUDP + H+  (cytosol)
   Genes: Clostridiales_incertae_sedis_nov_ERR1022419.RAST.CDS.2092 or Clostridiales_incertae_sedis_nov_ERR1022419.RAST.CDS.202

11. cytidine kinase (dATP:Cytidine) (URIK12), EC 2.7.1.48
   Cytidine + dATP -> CMP + dADP + H+  (cytosol)
   Genes: Clostridiales_incertae_sedis_nov_ERR1022419.RAST.CDS.2092 or Clostridiales_incertae_sedis_nov_ERR1022419.RAST.CDS.202

12. cytidine kinase (dGTP:Cytidine) (URIK13), EC 2.7.1.48
   Cytidine + dGTP -> CMP + dGDP + H+  (cytosol)
   Genes: Clostridiales_incertae_sedis_nov_ERR1022419.RAST.CDS.2092 or Clostridiales_incertae_sedis_nov_ERR1022419.RAST.CDS.202

13. cytidine kinase (dTTP:Cytidine) (URIK14), EC 2.7.1.48
   Cytidine + dTTP -> CMP + dTDP + H+  (cytosol)
   Genes: Clostridiales_incertae_sedis_nov_ERR1022419.RAST.CDS.2092 or Clostridiales_incertae_sedis_nov_ERR1022419.RAST.CDS.202

14. uridine kinase (GTP:Uridine) (URIK2), EC 2.7.1.48
   GTP + Uridine -> GDP + H+ + UMP  (cytosol)
   Genes: Clostridiales_incertae_sedis_nov_ERR1022419.RAST.CDS.2092

15. uridine kinase (ITP:Uridine) (URIK3), EC 2.7.1.48
   ITP(3-) + Uridine -> H+ + IDP(3-) + UMP  (cytosol)
   Genes: Clostridiales_incertae_sedis_nov_ERR1022419.RAST.CDS.2092

16. uridine kinase (UTP:Uridine) (URIK4), EC 2.7.1.48
   Uridine + UTP -> H+ + UDP + UMP  (cytosol)
   Genes: Clostridiales_incertae_sedis_nov_ERR1022419.RAST.CDS.2092 or Clostridiales_incertae_sedis_nov_ERR1022419.RAST.CDS.202

17. uridine kinase (dCTP:Uridine) (URIK5), EC 2.7.1.48
   dCTP + Uridine -> dCDP + H+ + UMP  (cytosol)
   Genes: Clostridiales_incertae_sedis_nov_ERR1022419.RAST.CDS.2092 or Clostridiales_incertae_sedis_nov_ERR1022419.RAST.CDS.202

18. uridine kinase (dUTP:Uridine) (URIK6), EC 2.7.1.48
   dUTP + Uridine -> dUDP + H+ + UMP  (cytosol)
   Genes: Clostridiales_incertae_sedis_nov_ERR1022419.RAST.CDS.2092 or Clostridiales_incertae_sedis_nov_ERR1022419.RAST.CDS.202

19. uridine kinase (dATP:Uridine) (URIK7), EC 2.7.1.48
   dATP + Uridine -> dADP + H+ + UMP  (cytosol)
   Genes: Clostridiales_incertae_sedis_nov_ERR1022419.RAST.CDS.2092 or Clostridiales_incertae_sedis_nov_ERR1022419.RAST.CDS.202

20. uridine kinase (dGTP:Uridine) (URIK8), EC 2.7.1.48
   dGTP + Uridine -> dGDP + H+ + UMP  (cytosol)
   Genes: Clostridiales_incertae_sedis_nov_ERR1022419.RAST.CDS.2092 or Clostridiales_incertae_sedis_nov_ERR1022419.RAST.CDS.202

21. uridine kinase (dTTP:Uridine) (URIK9), EC 2.7.1.48
   dTTP + Uridine -> dTDP + H+ + UMP  (cytosol)
   Genes: Clostridiales_incertae_sedis_nov_ERR1022419.RAST.CDS.2092 or Clostridiales_incertae_sedis_nov_ERR1022419.RAST.CDS.202

22. yUMP synthetase (YUMPS), EC 4.2.1.70
   alpha-D-Ribose 5-phosphate + uracil <-> H2O + Pseudouridine 5-phosphate  (cytosol)
   Genes: Clostridiales_incertae_sedis_nov_ERR1022419.RAST.CDS.183 or Clostridiales_incertae_sedis_nov_ERR1022419.RAST.CDS.347